Organism: Mus musculus (translated from human by orthology)
Evidence: text mining, prediction, high-throughput screens or automatic expansion of pathway diagrams; not curated as such by hand

Text-mined or predicted regulation:
Fos (Protein c-Fos) regulates transcription of [this gene product] [PAZAR, DoRothEA confidence D; PMID 20139302]
Kdm5b (Lysine-specific demethylase 5B) induces transcription of [this gene product] [ExTRI; PMID 23884959]
Ncor1 induces transcription of [this gene product] [ExTRI; PMID 16024779]
Transcription factors without a cited paper, each regulates transcription of [this gene product]: Cebpa, Egr1, Ets1, Foxa1, Mitf, Prdm14, Stat1, Tfap2c, Vdr [PAZAR, DoRothEA confidence D]; Cebpz, E2f4, E2f7, Glyr1, Lef1, Nfya, Sp2 [ReMap, DoRothEA confidence D]; Ctcf [ARACNe-GTEx, PAZAR, DoRothEA confidence D]; Rfx5 [ENCODE-proximal]

Target: Kdm4a
Identifier: Q8BW72
Protein name: Lysine-specific demethylase 4A